# Histidine metabolism - Methanogenium sp. S4BF
KEGG pathway mesb00340
Organism: Methanogenium sp. S4BF (Prokaryotes > Archaea > Methanobacteriota > Methanogenium)
Projected from a reference pathway through KEGG orthologs, so not all of it need apply to this organism.
Class: Metabolism > Amino acid metabolism

## Histidine biosynthesis, PRPP => histidine (module M00026, partly present)
1) 5-Phospho-alpha-D-ribose 1-diphosphate <=> 1-(5-Phospho-D-ribosyl)-ATP. 1-(5-Phospho-D-ribosyl)-ATP + Diphosphate <=> ATP + 5-Phospho-alpha-D-ribose 1-diphosphate (R01071, EC 2.4.2.17). Catalysed by ATP phosphoribosyltransferase: hisG (L1S32_06570).
2) 1-(5-Phospho-D-ribosyl)-ATP => Phosphoribosyl-AMP. 1-(5-Phospho-D-ribosyl)-ATP + H2O <=> Phosphoribosyl-AMP + Diphosphate (R04035, EC 3.6.1.31). Catalysed by phosphoribosyl-ATP pyrophosphohydrolase: hisE (L1S32_05130).
3) Phosphoribosyl-AMP => 5-(5-Phospho-D-ribosylaminoformimino)-1-(5-phosphoribosyl)-imidazole-4-carboxamide. Phosphoribosyl-AMP + H2O <=> 5-(5-Phospho-D-ribosylaminoformimino)-1-(5-phosphoribosyl)-imidazole-4-carboxamide (R04037, EC 3.5.4.19). Catalysed by phosphoribosyl-AMP cyclohydrolase: hisI (L1S32_01185).
4) 5-(5-Phospho-D-ribosylaminoformimino)-1-(5-phosphoribosyl)-imidazole-4-carboxamide <=> N-(5'-Phospho-D-1'-ribulosylformimino)-5-amino-1-(5''-phospho-D-ribosyl)-4-imidazolecarboxamide (R04640, EC 5.3.1.16). Catalysed by phosphoribosylformimino-5-aminoimidazole carboxamide ribotide isomerase: hisA (L1S32_06575), L1S32_09495.
5) N-(5'-Phospho-D-1'-ribulosylformimino)-5-amino-1-(5''-phospho-D-ribosyl)-4-imidazolecarboxamide => D-erythro-1-(Imidazol-4-yl)glycerol 3-phosphate. N-(5'-Phospho-D-1'-ribulosylformimino)-5-amino-1-(5''-phospho-D-ribosyl)-4-imidazolecarboxamide + L-Glutamine <=> D-erythro-1-(Imidazol-4-yl)glycerol 3-phosphate + 1-(5'-Phosphoribosyl)-5-amino-4-imidazolecarboxamide + L-Glutamate (R04558, EC 4.3.2.10). Catalysed by imidazole glycerol-phosphate synthase subunit HisF: hisF (L1S32_07300); imidazole glycerol-phosphate synthase subunit HisH: hisH (L1S32_02005).
6) D-erythro-1-(Imidazol-4-yl)glycerol 3-phosphate => 3-(Imidazol-4-yl)-2-oxopropyl phosphate. D-erythro-1-(Imidazol-4-yl)glycerol 3-phosphate <=> 3-(Imidazol-4-yl)-2-oxopropyl phosphate + H2O (R03457, EC 4.2.1.19). Catalysed by imidazoleglycerol-phosphate dehydratase: hisB (L1S32_06580).
7) 3-(Imidazol-4-yl)-2-oxopropyl phosphate <=> L-Histidinol phosphate. L-Histidinol phosphate + 2-Oxoglutarate <=> 3-(Imidazol-4-yl)-2-oxopropyl phosphate + L-Glutamate (R03243, EC 2.6.1.9). Catalysed by histidinol-phosphate aminotransferase: L1S32_07710.
8) L-Histidinol phosphate => L-Histidinol. Reaction R03013. No gene is listed for this step.
9) L-Histidinol => L-Histidinal. L-Histidinol + NAD+ <=> L-Histidinal + NADH + H+ (R03012, EC 1.1.1.23). Catalysed by histidinol dehydrogenase: hisD (L1S32_07515).
10) L-Histidinal => L-Histidine. L-Histidinal + H2O + NAD+ <=> L-Histidine + NADH + H+ (R01163, EC 1.1.1.23). Catalysed by histidinol dehydrogenase: hisD.
